Organism: Niallia endozanthoxylica. Proteins placed by automatic annotation (unreviewed entries).

Sub-pathway: 1-deoxy-D-xylulose 5-phosphate from D-glyceraldehyde 3-phosphate and pyruvate
Step 1 of 1: 1-deoxy-D-xylulose-5-phosphate synthase (EC 2.2.1.7). Genes: dxs (F4V44_10265, A0A5J5HV48)
  D-glyceraldehyde 3-phosphate + pyruvate + H(+) = 1-deoxy-D-xylulose 5-phosphate + CO2 [RHEA:12605]

Pathway: 1-deoxy-D-xylulose 5-phosphate biosynthesis (metabolic intermediate biosynthesis) in Niallia endozanthoxylica.
